Proline biosynthesis in Methylocella silvestris BL2

Genome GCF_000021745.1 (Alphaproteobacteria); 3 of 4 orthologous groups present.

- ProB, Glutamate 5-kinase (COG0263; EC 2.7.2.11): MSIL_RS16685 (WP_012592255.1, 387 aa)
- ProA, Gamma-glutamyl phosphate reductase (COG0014; EC 1.2.1.41): MSIL_RS16670 (WP_012592252.1, 429 aa)
- ProC, Pyrroline-5-carboxylate reductase (COG0345; EC 1.5.1.2): MSIL_RS05865 (WP_012590177.1, 273 aa)
Not found in this genome: OCDMu (COG2423)
